Organism: Devosia soli. Proteins placed by automatic annotation (unreviewed entries).

Sub-pathway: (S)-malate from isocitrate
Step 2 of 2: malate synthase (EC 2.3.3.9). Genes: glcB (GGR20_001557, A0A7W6ILL8)
  glyoxylate + acetyl-CoA + H2O = (S)-malate + CoA + H(+) [RHEA:18181]

Pathway: glyoxylate cycle (carbohydrate metabolism) in Devosia soli.
